Organism: Eubucco bourcierii. Proteins placed by automatic annotation (unreviewed entries).

Member: sphingomyelin phosphodiesterase (EC 3.1.4.12). Genes: Smpd3 (EUBBOU_R02179, A0A7K8XMB8)
  a sphingomyelin + H2O = phosphocholine + an N-acylsphing-4-enine + H(+) [RHEA:19253]
  an N-(acyl)-sphingosylphosphocholine + H2O = an N-acyl-sphingoid base + phosphocholine + H(+) [RHEA:45300]
  1-hexadecanoyl-sn-glycero-3-phosphocholine + H2O = 1-hexadecanoyl-sn-glycerol + phosphocholine + H(+) [RHEA:41119]
  1-O-octadecyl-sn-glycero-3-phosphocholine + H2O = 1-O-octadecyl-sn-glycerol + phosphocholine + H(+) [RHEA:39923]
  a sphingosylphosphocholine + H2O = a sphingoid base + phosphocholine + H(+) [RHEA:45296]
  N-(hexadecanoyl)-sphing-4-enine-1-phosphocholine + H2O = N-hexadecanoylsphing-4-enine + phosphocholine + H(+) [RHEA:45644]
  N-(15Z-tetracosenoyl)sphing-4-enine-1-phosphocholine + H2O = N-(15Z-tetracosenoyl)-sphing-4-enine + phosphocholine + H(+) [RHEA:45320]
  N-(tetracosanoyl)-sphing-4-enine-1-phosphocholine + H2O = N-tetracosanoyl-sphing-4-enine + phosphocholine + H(+) [RHEA:45324]
Member: ceramidase (EC 3.5.1.23). Genes: Acer2 (EUBBOU_R08755, A0A7K8XDZ3), Acer1 (EUBBOU_R03422, A0A7K8XP42), Acer3 (EUBBOU_R13226, A0A7K8Y3B7)
  an N-acylsphing-4-enine + H2O = sphing-4-enine + a fatty acid [RHEA:20856]
  N-(9Z-octadecenoyl)-sphing-4-enine + H2O = sphing-4-enine + (9Z)-octadecenoate [RHEA:41299]
  an N-acylsphinganine + H2O = sphinganine + a fatty acid [RHEA:33551]
Member. Genes: Cers5 (EUBBOU_R05131, A0A7K8X2D3), Cers6 (EUBBOU_R12315, A0A7K8XY86), Cers4 (EUBBOU_R14410, A0A7K8XYR0), Cers3 (EUBBOU_R07512, A0A7K8Y0P6)
  sphinganine + octadecanoyl-CoA = N-(octadecanoyl)-sphinganine + CoA + H(+) [RHEA:36547]
Member. Genes: Ugcg (EUBBOU_R06919, A0A7K8XQD4)
  N-(9Z-octadecenoyl)-sphing-4-enine + UDP-alpha-D-xylose = beta-D-xylosyl-(1<->1')-N-(9Z-octadecenoyl)-sphing-4-enine + UDP + H(+) [RHEA:70247]
  UDP-alpha-D-xylose + an N-acylsphing-4-enine = a beta-D-xylosyl-(1<->1')-N-acylsphing-4-enine + UDP + H(+) [RHEA:70243]
Other members. Genes: Sptssb_0 (EUBBOU_R13132, A0A7K8X5V8), Sptssb_1 (EUBBOU_R12985, A0A7K8Y727)

Pathway: sphingolipid metabolism (lipid metabolism) in Eubucco bourcierii.
